DTTP biosynthesis in Anaerococcus prevotii DSM 20548

Class: Pyrimidine metabolism. Proteins placed by automatic annotation (unreviewed entries).

Member: thymidylate synthase (FAD) (EC 2.1.1.148). Genes: thyX (Apre_0772, C7RH39)
  dUMP + (6R)-5,10-methylene-5,6,7,8-tetrahydrofolate + NADPH + H(+) = dTMP + (6S)-5,6,7,8-tetrahydrofolate + NADP(+) [RHEA:29043]
